EMBL GEMs Litoreibacter albidus DSM 26922: Glycerophospholipid metabolism
Organism: Litoreibacter albidus DSM 26922
115 reactions and 19 genes.
The model file names no subsystems; reactions are grouped by the subsystem or pathway that their identifiers have in BiGG, VMH, KEGG or MetaCyc, so a group may be only a fragment of its pathway.

1. 2-acyl-glycerophospho-ethanolamine acyltransferase (n-C14:0)
   2-Acyl-sn-glycero-3-phosphoethanolamine (n-C14:0) + ATP + Tetradecanoate (n-C14:0) -> AMP + Phosphatidylethanolamine (ditetradecanoyl, n-C14:0) + Diphosphate  (cytosol)
   Genes: WP_089947554.1 or WP_089948046.1

2. 2-acyl-glycerophospho-ethanolamine acyltransferase (n-C16:1)
   2-Acyl-sn-glycero-3-phosphoethanolamine (n-C16:1) + ATP + Hexadecenoate (n-C16:1) -> AMP + Phosphatidylethanolamine (dihexadec-9enoyl, n-C16:1) + Diphosphate  (cytosol)
   Genes: WP_089947554.1 or WP_089948046.1

3. 2-acyl-glycerophospho-ethanolamine acyltransferase (n-C18:1)
   2-Acyl-sn-glycero-3-phosphoethanolamine (n-C18:1) + ATP + Octadecenoate (n-C18:1) -> AMP + Phosphatidylethanolamine (dioctadec-11-enoyl, n-C18:1) + Diphosphate  (cytosol)
   Genes: WP_089947554.1 or WP_089948046.1

4. Acyl-(acyl carrier protein):phosphate acyltransferase (C12:0)
   Dodecanoyl-ACP (n-C12:0ACP) + H+ + Phosphate -> Acyl carrier protein + Dodecanoly-phosphate (n-C12:0)  (cytosol)
   Genes: WP_089947052.1 or (WP_089944922.1 and WP_089947052.1)

5. Acyl-phosphate:glycerol-3-phosphate acyltransferase (C12:0)
   Dodecanoly-phosphate (n-C12:0) + Glycerol 3-phosphate -> 1-dodecanoyl-sn-glycerol 3-phosphate + H+ + Phosphate  (cytosol)
   Genes: WP_089947617.1

6. 1-tetradecanoyl-sn-glycerol 3-phosphate O-acyltransferase (n-C12:0), EC 2.3.1.51
   1-dodecanoyl-sn-glycerol 3-phosphate + Dodecanoyl-ACP (n-C12:0ACP) -> Acyl carrier protein + 1,2-didodecanoyl-sn-glycerol 3-phosphate  (cytosol)
   Genes: WP_089947554.1

7. CDP-diacylglycerol synthetase (n-C12:0), EC 2.7.7.41
   CTP + H+ + 1,2-didodecanoyl-sn-glycerol 3-phosphate -> CDP-1,2-didodecanoylglycerol + Diphosphate  (cytosol)
   Genes: WP_089945464.1 or WP_089947649.1

8. Phosphatidylglycerol synthase (n-C12:0), EC 2.7.8.5
   CDP-1,2-didodecanoylglycerol + Glycerol 3-phosphate -> CMP + H+ + Phosphatidylglycerophosphate (didodecanoyl, n-C12:0)  (cytosol)
   Genes: WP_089947625.1

9. Phosphatidylglycerol phosphate phosphatase (n-C14:0), EC 3.1.3.27
   H2O + Phosphatidylglycerophosphate (didodecanoyl, n-C12:0) -> Phosphatidylglycerol (didodecanoyl, n-C12:0) + Phosphate  (cytosol)
   Genes: WP_089945347.1

10. Acyl-(acyl carrier protein):phosphate acyltransferase (C14:0)
   H+ + Myristoyl-ACP (n-C14:0ACP) + Phosphate -> Acyl carrier protein + Tetradecanoyl-phosphate (n-C14:0)  (cytosol)
   Genes: WP_089947052.1 or (WP_089944922.1 and WP_089947052.1)

11. Acyl-phosphate:glycerol-3-phosphate acyltransferase (C14:0)
   Glycerol 3-phosphate + Tetradecanoyl-phosphate (n-C14:0) -> 1-tetradecanoyl-sn-glycerol 3-phosphate + H+ + Phosphate  (cytosol)
   Genes: WP_089947617.1

12. 1-tetradecanoyl-sn-glycerol 3-phosphate O-acyltransferase (n-C14:0), EC 2.3.1.51
   1-tetradecanoyl-sn-glycerol 3-phosphate + Myristoyl-ACP (n-C14:0ACP) -> Acyl carrier protein + 1,2-ditetradecanoyl-sn-glycerol 3-phosphate  (cytosol)
   Genes: WP_089947554.1

13. CDP-diacylglycerol synthetase (n-C14:0), EC 2.7.7.41
   CTP + H+ + 1,2-ditetradecanoyl-sn-glycerol 3-phosphate -> CDP-1,2-ditetradecanoylglycerol + Diphosphate  (cytosol)
   Genes: WP_089945464.1 or WP_089947649.1

14. Phosphatidylglycerol synthase (n-C14:0)
   CDP-1,2-ditetradecanoylglycerol + Glycerol 3-phosphate -> CMP + H+ + Phosphatidylglycerophosphate (ditetradecanoyl, n-C14:0)  (cytosol)
   Genes: WP_089947625.1

15. Phosphatidylglycerol phosphate phosphatase (n-C14:0)
   H2O + Phosphatidylglycerophosphate (ditetradecanoyl, n-C14:0) -> Phosphatidylglycerol (ditetradecanoyl, n-C14:0) + Phosphate  (cytosol)
   Genes: WP_089945347.1

16. Acyl-(acyl carrier protein):phosphate acyltransferase (C14:1)
   H+ + Phosphate + Cis-tetradec-7-enoyl-[acyl-carrier protein] (n-C14:1) -> Acyl carrier protein + Tetradecanoyl-phosphate (n-C14:1)  (cytosol)
   Genes: WP_089947052.1 or (WP_089944922.1 and WP_089947052.1)

17. Acyl-phosphate:glycerol-3-phosphate acyltransferase (C14:1)
   Glycerol 3-phosphate + Tetradecanoyl-phosphate (n-C14:1) -> 1-tetradec-7-enoyl-sn-glycerol 3-phosphate + H+ + Phosphate  (cytosol)
   Genes: WP_089947617.1

18. 1-tetradec-7-enoyl-sn-glycerol 3-phosphate O-acyltransferase (n-C14:1), EC 2.3.1.51
   1-tetradec-7-enoyl-sn-glycerol 3-phosphate + Cis-tetradec-7-enoyl-[acyl-carrier protein] (n-C14:1) -> Acyl carrier protein + 1,2-ditetradec-7-enoyl-sn-glycerol 3-phosphate  (cytosol)
   Genes: WP_089947554.1

19. CDP-diacylglycerol synthetase (n-C14:1), EC 2.7.7.41
   CTP + H+ + 1,2-ditetradec-7-enoyl-sn-glycerol 3-phosphate -> CDP-1,2-ditetradec-7-enoylglycerol + Diphosphate  (cytosol)
   Genes: WP_089945464.1 or WP_089947649.1

20. Phosphatidylglycerol synthase (n-C14:1)
   CDP-1,2-ditetradec-7-enoylglycerol + Glycerol 3-phosphate -> CMP + H+ + Phosphatidylglycerophosphate (ditetradec-7-enoyl, n-C14:1)  (cytosol)
   Genes: WP_089947625.1

21. Phosphatidylglycerol phosphate phosphatase (n-C14:1)
   H2O + Phosphatidylglycerophosphate (ditetradec-7-enoyl, n-C14:1) -> Phosphatidylglycerol (ditetradec-7-enoyl, n-C14:1) + Phosphate  (cytosol)
   Genes: WP_089945347.1

22. Acyl-(acyl carrier protein):phosphate acyltransferase (C16:0)
   H+ + Palmitoyl-ACP (n-C16:0ACP) + Phosphate -> Acyl carrier protein + Hexadecanoyl-phosphate (n-C16:0)  (cytosol)
   Genes: WP_089947052.1 or (WP_089944922.1 and WP_089947052.1)

23. Acyl-phosphate:glycerol-3-phosphate acyltransferase (C16:0)
   Glycerol 3-phosphate + Hexadecanoyl-phosphate (n-C16:0) -> 1-hexadecanoyl-sn-glycerol 3-phosphate + H+ + Phosphate  (cytosol)
   Genes: WP_089947617.1

24. 1-hexadecanoyl-sn-glycerol 3-phosphate O-acyltransferase (n-C16:0), EC 2.3.1.51
   1-hexadecanoyl-sn-glycerol 3-phosphate + Palmitoyl-ACP (n-C16:0ACP) -> Acyl carrier protein + 1,2-dihexadecanoyl-sn-glycerol 3-phosphate  (cytosol)
   Genes: WP_089947554.1

25. CDP-diacylglycerol synthetase (n-C16:0), EC 2.7.7.41
   CTP + H+ + 1,2-dihexadecanoyl-sn-glycerol 3-phosphate -> CDP-1,2-dihexadecanoylglycerol + Diphosphate  (cytosol)
   Genes: WP_089945464.1 or WP_089947649.1

26. Phosphatidylglycerol synthase (n-C16:0), EC 2.7.8.5
   CDP-1,2-dihexadecanoylglycerol + Glycerol 3-phosphate -> CMP + H+ + Phosphatidylglycerophosphate (dihexadecanoyl, n-C16:0)  (cytosol)
   Genes: WP_089947625.1

27. Phosphatidylglycerol phosphate phosphatase (n-C16:0), EC 3.1.3.27
   H2O + Phosphatidylglycerophosphate (dihexadecanoyl, n-C16:0) -> Phosphatidylglycerol (dihexadecanoyl, n-C16:0) + Phosphate  (cytosol)
   Genes: WP_089945347.1

28. Phosphatidylserine syntase (n-C16:0), EC 2.7.8.8
   CDP-1,2-dihexadecanoylglycerol + L-Serine -> CMP + H+ + Phosphatidylserine (dihexadecanoyl, n-C16:0)  (cytosol)
   Genes: WP_089947589.1

29. Phosphatidylserine decarboxylase (n-C16:0), EC 4.1.1.65
   H+ + Phosphatidylserine (dihexadecanoyl, n-C16:0) -> CO2 + Phosphatidylethanolamine (dihexadecanoyl, n-C16:0)  (cytosol)
   Genes: WP_089947652.1

30. Acyl-(acyl carrier protein):phosphate acyltransferase (C16:1)
   H+ + Cis-hexadec-9-enoyl-[acyl-carrier protein] (n-C16:1) + Phosphate -> Acyl carrier protein + Hexadecanoyl-phosphate (n-C16:1)  (cytosol)
   Genes: WP_089947052.1 or (WP_089944922.1 and WP_089947052.1)

31. Acyl-phosphate:glycerol-3-phosphate acyltransferase (C16:1)
   Glycerol 3-phosphate + Hexadecanoyl-phosphate (n-C16:1) -> 1-hexadec-9-enoyl-sn-glycerol 3-phosphate + H+ + Phosphate  (cytosol)
   Genes: WP_089947617.1

32. 1-hexadec-7-enoyl-sn-glycerol 3-phosphate O-acyltransferase (n-C16:1), EC 2.3.1.51
   1-hexadec-9-enoyl-sn-glycerol 3-phosphate + Cis-hexadec-9-enoyl-[acyl-carrier protein] (n-C16:1) -> Acyl carrier protein + 1,2-dihexadec-9-enoyl-sn-glycerol 3-phosphate  (cytosol)
   Genes: WP_089947554.1

33. CDP-diacylglycerol synthetase (n-C16:1), EC 2.7.7.41
   CTP + H+ + 1,2-dihexadec-9-enoyl-sn-glycerol 3-phosphate -> CDP-1,2-dihexadec-9-enoylglycerol + Diphosphate  (cytosol)
   Genes: WP_089945464.1 or WP_089947649.1

34. Phosphatidylglycerol synthase (n-C16:1), EC 2.7.8.5
   CDP-1,2-dihexadec-9-enoylglycerol + Glycerol 3-phosphate -> CMP + H+ + Phosphatidylglycerophosphate (dihexadec-9-enoyl, n-C16:1)  (cytosol)
   Genes: WP_089947625.1

35. Phosphatidylglycerol phosphate phosphatase (n-C16:1), EC 3.1.3.27
   H2O + Phosphatidylglycerophosphate (dihexadec-9-enoyl, n-C16:1) -> Phosphatidylglycerol (dihexadec-9-enoyl, n-C16:1) + Phosphate  (cytosol)
   Genes: WP_089945347.1

36. Acyl-(acyl carrier protein):phosphate acyltransferase (C18:0)
   H+ + Octadecanoyl-ACP (n-C18:0ACP) + Phosphate -> Acyl carrier protein + Octadecanoyl-phosphate (n-C18:0)  (cytosol)
   Genes: WP_089947052.1 or (WP_089944922.1 and WP_089947052.1)

37. Acyl-phosphate:glycerol-3-phosphate acyltransferase (C18:0)
   Glycerol 3-phosphate + Octadecanoyl-phosphate (n-C18:0) -> 1-octadecanoyl-sn-glycerol 3-phosphate + H+ + Phosphate  (cytosol)
   Genes: WP_089947617.1

38. 1-octadecanoyl-sn-glycerol 3-phosphate O-acyltransferase (n-C18:0), EC 2.3.1.51
   1-octadecanoyl-sn-glycerol 3-phosphate + Octadecanoyl-ACP (n-C18:0ACP) -> Acyl carrier protein + 1,2-dioctadecanoyl-sn-glycerol 3-phosphate  (cytosol)
   Genes: WP_089947554.1

39. CDP-diacylglycerol synthetase (n-C18:0), EC 2.7.7.41
   CTP + H+ + 1,2-dioctadecanoyl-sn-glycerol 3-phosphate -> CDP-1,2-dioctadecanoylglycerol + Diphosphate  (cytosol)
   Genes: WP_089945464.1 or WP_089947649.1

40. Phosphatidylglycerol synthase (n-C18:0), EC 2.7.8.5
   CDP-1,2-dioctadecanoylglycerol + Glycerol 3-phosphate -> CMP + H+ + Phosphatidylglycerophosphate (dioctadecanoyl, n-C18:0)  (cytosol)
   Genes: WP_089947625.1

41. Phosphatidylglycerol phosphate phosphatase (n-C18:0), EC 3.1.3.27
   H2O + Phosphatidylglycerophosphate (dioctadecanoyl, n-C18:0) -> Phosphatidylglycerol (dioctadecanoyl, n-C18:0) + Phosphate  (cytosol)
   Genes: WP_089945347.1

42. Phosphatidylserine syntase (n-C18:0), EC 2.7.8.8
   CDP-1,2-dioctadecanoylglycerol + L-Serine -> CMP + H+ + Phosphatidylserine (dioctadecanoyl, n-C18:0)  (cytosol)
   Genes: WP_089947589.1

43. Phosphatidylserine decarboxylase (n-C18:0), EC 4.1.1.65
   H+ + Phosphatidylserine (dioctadecanoyl, n-C18:0) -> CO2 + Phosphatidylethanolamine (dioctadecanoyl, n-C18:0)  (cytosol)
   Genes: WP_089947652.1

44. Acyl-(acyl carrier protein):phosphate acyltransferase (C18:1)
   H+ + Cis-octadec-11-enoyl-[acyl-carrier protein] (n-C18:1) + Phosphate -> Acyl carrier protein + Octadecanoyl-phosphate (n-C18:1)  (cytosol)
   Genes: WP_089947052.1 or (WP_089944922.1 and WP_089947052.1)

45. Acyl-phosphate:glycerol-3-phosphate acyltransferase (C18:1)
   Glycerol 3-phosphate + Octadecanoyl-phosphate (n-C18:1) -> 1-octadec-11-enoyl-sn-glycerol 3-phosphate + H+ + Phosphate  (cytosol)
   Genes: WP_089947617.1

46. 1-octadec-7-enoyl-sn-glycerol 3-phosphate O-acyltransferase (n-C18:1), EC 2.3.1.51
   1-octadec-11-enoyl-sn-glycerol 3-phosphate + Cis-octadec-11-enoyl-[acyl-carrier protein] (n-C18:1) -> Acyl carrier protein + 1,2-dioctadec-11-enoyl-sn-glycerol 3-phosphate  (cytosol)
   Genes: WP_089947554.1

47. CDP-diacylglycerol synthetase (n-C18:1), EC 2.7.7.41
   CTP + H+ + 1,2-dioctadec-11-enoyl-sn-glycerol 3-phosphate -> CDP-1,2-dioctadec-11-enoylglycerol + Diphosphate  (cytosol)
   Genes: WP_089945464.1 or WP_089947649.1

48. Phosphatidylglycerol synthase (n-C18:1), EC 2.7.8.5
   CDP-1,2-dioctadec-11-enoylglycerol + Glycerol 3-phosphate -> CMP + H+ + Phosphatidylglycerophosphate (dioctadec-11-enoyl, n-C18:1)  (cytosol)
   Genes: WP_089947625.1

49. Phosphatidylglycerol phosphate phosphatase (n-C18:1), EC 3.1.3.27
   H2O + Phosphatidylglycerophosphate (dioctadec-11-enoyl, n-C18:1) -> Phosphatidylglycerol (dioctadec-11-enoyl, n-C18:1) + Phosphate  (cytosol)
   Genes: WP_089945347.1

50. Glycerophosphodiester phosphodiesterase (Glycerophosphocholine), EC 3.1.4.46
   Sn-Glycero-3-phosphocholine + H2O -> Choline + Glycerol 3-phosphate + H+  (cytosol)
   Genes: WP_089946416.1 or WP_089947676.1

51. Glycerol-3-phosphate acyltransferase (C12:0), EC 2.3.1.15
   Dodecanoyl-ACP (n-C12:0ACP) + Glycerol 3-phosphate -> 1-dodecanoyl-sn-glycerol 3-phosphate + Acyl carrier protein  (cytosol)
   Genes: WP_089947315.1 or (WP_089944922.1 and WP_089947315.1)

52. Glycerol-3-phosphate acyltransferase (C14:0), EC 2.3.1.15
   Glycerol 3-phosphate + Myristoyl-ACP (n-C14:0ACP) -> 1-tetradecanoyl-sn-glycerol 3-phosphate + Acyl carrier protein  (cytosol)
   Genes: WP_089947315.1 or (WP_089944922.1 and WP_089947315.1)

53. Glycerol-3-phosphate acyltransferase (C14:1), EC 2.3.1.15
   Glycerol 3-phosphate + Cis-tetradec-7-enoyl-[acyl-carrier protein] (n-C14:1) -> 1-tetradec-7-enoyl-sn-glycerol 3-phosphate + Acyl carrier protein  (cytosol)
   Genes: WP_089947315.1 or (WP_089944922.1 and WP_089947315.1)

54. Glycerol-3-phosphate acyltransferase (C16:0), EC 2.3.1.15
   Glycerol 3-phosphate + Palmitoyl-ACP (n-C16:0ACP) -> 1-hexadecanoyl-sn-glycerol 3-phosphate + Acyl carrier protein  (cytosol)
   Genes: WP_089947315.1 or (WP_089944922.1 and WP_089947315.1)

55. Glycerol-3-phosphate acyltransferase (C16:1), EC 2.3.1.15
   Glycerol 3-phosphate + Cis-hexadec-9-enoyl-[acyl-carrier protein] (n-C16:1) -> 1-hexadec-9-enoyl-sn-glycerol 3-phosphate + Acyl carrier protein  (cytosol)
   Genes: WP_089947315.1 or (WP_089944922.1 and WP_089947315.1)

56. Glycerol-3-phosphate acyltransferase (C18:0), EC 2.3.1.15
   Glycerol 3-phosphate + Octadecanoyl-ACP (n-C18:0ACP) -> 1-octadecanoyl-sn-glycerol 3-phosphate + Acyl carrier protein  (cytosol)
   Genes: WP_089947315.1 or (WP_089944922.1 and WP_089947315.1)

57. Glycerol-3-phosphate acyltransferase (C18:1), EC 2.3.1.15
   Glycerol 3-phosphate + Cis-octadec-11-enoyl-[acyl-carrier protein] (n-C18:1) -> 1-octadec-11-enoyl-sn-glycerol 3-phosphate + Acyl carrier protein  (cytosol)
   Genes: WP_089947315.1 or (WP_089944922.1 and WP_089947315.1)

58. Glycerol-3-phosphate dehydrogenase (NAD), EC 1.1.1.94
   Glycerol 3-phosphate + NAD+ <-> Dihydroxyacetone phosphate + H+ + NADH  (cytosol)
   Genes: WP_089946384.1

59. Glycerol-3-phosphate dehydrogenase (NADP), EC 1.1.1.94
   Dihydroxyacetone phosphate + H+ + NADPH -> Glycerol 3-phosphate + NADP+  (cytosol)
   Genes: WP_089946384.1

60. Glycerophosphodiester phosphodiesterase (Glycerophosphoserine), EC 3.1.4.46
   Glycerophosphoserine + H2O -> Glycerol 3-phosphate + H+ + L-Serine  (cytosol)
   Genes: WP_089946416.1 or WP_089947676.1

61. Glycerophosphodiester phosphodiesterase (Glycerophosphoinositol), EC 3.1.4.44
   Sn-Glycero-3-phospho-1-inositol + H2O -> Glycerol 3-phosphate + H+ + Myo-Inositol  (cytosol)
   Genes: WP_089946416.1 or WP_089947676.1

62. Lysophospholipase L2 (2-acylglycerophosphoethanolamine, n-C16:0), EC 3.1.1.5
   2-Acyl-sn-glycero-3-phosphoethanolamine (n-C16:0) + H2O -> Sn-Glycero-3-phosphoethanolamine + H+ + Hexadecanoate (n-C16:0)  (cytosol)
   Genes: WP_089944025.1 or WP_089944095.1

63. Glycerophosphodiester phosphodiesterase (Glycerophosphoethanolamine), EC 3.1.4.46
   Sn-Glycero-3-phosphoethanolamine + H2O -> Ethanolamine + Glycerol 3-phosphate + H+  (cytosol)
   Genes: WP_089946416.1 or WP_089947260.1 or WP_089947676.1

64. 2-acyl-glycerophospho-ethanolamine acyltransferase (n-C16:0), EC 2.3.1.40
   2-Acyl-sn-glycero-3-phosphoethanolamine (n-C16:0) + ATP + Hexadecanoate (n-C16:0) -> AMP + Phosphatidylethanolamine (dihexadecanoyl, n-C16:0) + Diphosphate  (cytosol)
   Genes: WP_089947554.1 or WP_089948046.1

65. Lysophospholipase L2 (2-acylglycerophosphoglycerol, n-C12:0)
   2-Acyl-sn-glycero-3-phosphoglycerol (n-C12:0) + H2O -> Dodecanoate (n-C12:0) + Glycerophosphoglycerol + H+  (cytosol)
   Genes: WP_089944095.1

66. 2-acyl-glycerophospho-ethanolamine acyltransferase (n-C12:0)
   2-Acyl-sn-glycero-3-phosphoethanolamine (n-C12:0) + ATP + Dodecanoate (n-C12:0) -> AMP + Phosphatidylethanolamine (didodecanoyl, n-C12:0) + Diphosphate  (cytosol)
   Genes: WP_089947554.1 or WP_089948046.1

67. Glycerophosphodiester phosphodiesterase (Glycerophosphoglycerol), EC 3.1.4.46
   Glycerophosphoglycerol + H2O -> Glycerol + Glycerol 3-phosphate + H+  (cytosol)
   Genes: WP_089946416.1 or WP_089947676.1

68. Lysophospholipase L2 (2-acylglycerophosphoglycerol, n-C14:1)
   2-Acyl-sn-glycero-3-phosphoglycerol (n-C14:1) + H2O -> Glycerophosphoglycerol + H+ + Tetradecenoate (n-C14:1)  (cytosol)
   Genes: WP_089944095.1

69. 2-acyl-glycerophospho-ethanolamine acyltransferase (n-C14:1)
   2-Acyl-sn-glycero-3-phosphoethanolamine (n-C14:1) + ATP + Tetradecenoate (n-C14:1) -> AMP + Phosphatidylethanolamine (ditetradec-7-enoyl, n-C14:1) + Diphosphate  (cytosol)
   Genes: WP_089947554.1 or WP_089948046.1

70. Phosphatidylglycerol phosphate phosphatase (periplasm, n-C14:0), EC 3.1.3.27
   H2O + Phosphatidylglycerophosphate (didodecanoyl, n-C12:0) -> Phosphatidylglycerol (didodecanoyl, n-C12:0) + Phosphate  (periplasm)
   Genes: WP_089945347.1

71. Phospholipase A1 (phosphatidylglycerol, n-C12:0) (periplasm)
   H2O + Phosphatidylglycerol (didodecanoyl, n-C12:0) -> 2-Acyl-sn-glycero-3-phosphoglycerol (n-C12:0) + Dodecanoate (n-C12:0) + H+  (periplasm)

72. Phospholipase A2 (phosphatidylglycerol, n-C12:0) (periplasm)
   H2O + Phosphatidylglycerol (didodecanoyl, n-C12:0) -> 1-Acyl-sn-glycero-3-phosphoglycerol (n-C12:0) + Dodecanoate (n-C12:0) + H+  (periplasm)

73. Lysophospholipase L1 (2-acylglycerophosphoglycerol, n-C12:0) (periplasm)
   1-Acyl-sn-glycero-3-phosphoglycerol (n-C12:0) + H2O -> Dodecanoate (n-C12:0) + Glycerophosphoglycerol + H+  (periplasm)
   Genes: WP_089946686.1

74. Phosphatidylglycerol phosphate phosphatase (periplasm, n-C14:0)
   H2O + Phosphatidylglycerophosphate (ditetradecanoyl, n-C14:0) -> Phosphatidylglycerol (ditetradecanoyl, n-C14:0) + Phosphate  (periplasm)
   Genes: WP_089945347.1

75. Phospholipase A2 (phosphatidylglycerol, n-C14:0) (periplasm)
   H2O + Phosphatidylglycerol (ditetradecanoyl, n-C14:0) -> 1-Acyl-sn-glycero-3-phosphoglycerol (n-C14:0) + H+ + Tetradecanoate (n-C14:0)  (periplasm)

76. Lysophospholipase L1 (2-acylglycerophosphoglycerol, n-C14:0) (periplasm)
   1-Acyl-sn-glycero-3-phosphoglycerol (n-C14:0) + H2O -> Glycerophosphoglycerol + H+ + Tetradecanoate (n-C14:0)  (periplasm)
   Genes: WP_089946686.1

77. Phosphatidylglycerol phosphate phosphatase (periplasm, n-C14:1)
   H2O + Phosphatidylglycerophosphate (ditetradec-7-enoyl, n-C14:1) -> Phosphatidylglycerol (ditetradec-7-enoyl, n-C14:1) + Phosphate  (periplasm)
   Genes: WP_089945347.1

78. Phospholipase A1 (phosphatidylglycerol, n-C14:1) (periplasm)
   H2O + Phosphatidylglycerol (ditetradec-7-enoyl, n-C14:1) -> 2-Acyl-sn-glycero-3-phosphoglycerol (n-C14:1) + H+ + Tetradecenoate (n-C14:1)  (periplasm)

79. Phospholipase A2 (phosphatidylglycerol, n-C14:1) (periplasm)
   H2O + Phosphatidylglycerol (ditetradec-7-enoyl, n-C14:1) -> 1-Acyl-sn-glycero-3-phosphoglycerol (n-C14:1) + H+ + Tetradecenoate (n-C14:1)  (periplasm)

80. Lysophospholipase L1 (2-acylglycerophosphoglycerol, n-C14:1) (periplasm)
   1-Acyl-sn-glycero-3-phosphoglycerol (n-C14:1) + H2O -> Glycerophosphoglycerol + H+ + Tetradecenoate (n-C14:1)  (periplasm)
   Genes: WP_089946686.1

81. Phosphatidylglycerol phosphate phosphatase (periplasm, n-C16:0), EC 3.1.3.27
   H2O + Phosphatidylglycerophosphate (dihexadecanoyl, n-C16:0) -> Phosphatidylglycerol (dihexadecanoyl, n-C16:0) + Phosphate  (periplasm)
   Genes: WP_089945347.1

82. Phospholipase A2 (phosphatidylglycerol, n-C16:0) (periplasm)
   H2O + Phosphatidylglycerol (dihexadecanoyl, n-C16:0) -> 1-Acyl-sn-glycero-3-phosphoglycerol (n-C16:0) + H+ + Hexadecanoate (n-C16:0)  (periplasm)

83. Lysophospholipase L1 (2-acylglycerophosphoglycerol, n-C16:0) (periplasm)
   1-Acyl-sn-glycero-3-phosphoglycerol (n-C16:0) + H2O -> Glycerophosphoglycerol + H+ + Hexadecanoate (n-C16:0)  (periplasm)
   Genes: WP_089946686.1

84. Phosphatidylglycerol phosphate phosphatase (periplasm, n-C16:1), EC 3.1.3.27
   H2O + Phosphatidylglycerophosphate (dihexadec-9-enoyl, n-C16:1) -> Phosphatidylglycerol (dihexadec-9-enoyl, n-C16:1) + Phosphate  (periplasm)
   Genes: WP_089945347.1

85. Phospholipase A2 (phosphatidylglycerol, n-C16:1) (periplasm)
   H2O + Phosphatidylglycerol (dihexadec-9-enoyl, n-C16:1) -> 1-Acyl-sn-glycero-3-phosphoglycerol (n-C16:1) + H+ + Hexadecenoate (n-C16:1)  (periplasm)

86. Lysophospholipase L1 (2-acylglycerophosphoglycerol, n-C16:1) (periplasm)
   1-Acyl-sn-glycero-3-phosphoglycerol (n-C16:1) + H2O -> Glycerophosphoglycerol + H+ + Hexadecenoate (n-C16:1)  (periplasm)
   Genes: WP_089946686.1

87. Phosphatidylglycerol phosphate phosphatase (periplasm, n-C18:0), EC 3.1.3.27
   H2O + Phosphatidylglycerophosphate (dioctadecanoyl, n-C18:0) -> Phosphatidylglycerol (dioctadecanoyl, n-C18:0) + Phosphate  (periplasm)
   Genes: WP_089945347.1

88. Phospholipase A2 (phosphatidylglycerol, n-C18:0) (periplasm)
   H2O + Phosphatidylglycerol (dioctadecanoyl, n-C18:0) -> 1-Acyl-sn-glycero-3-phosphoglycerol (n-C18:0) + H+ + Octadecanoate (n-C18:0)  (periplasm)

89. Lysophospholipase L1 (2-acylglycerophosphoglycerol, n-C18:0) (periplasm)
   1-Acyl-sn-glycero-3-phosphoglycerol (n-C18:0) + H2O -> Glycerophosphoglycerol + H+ + Octadecanoate (n-C18:0)  (periplasm)
   Genes: WP_089946686.1

90. Phosphatidylglycerol phosphate phosphatase (periplasm, n-C18:1), EC 3.1.3.27
   H2O + Phosphatidylglycerophosphate (dioctadec-11-enoyl, n-C18:1) -> Phosphatidylglycerol (dioctadec-11-enoyl, n-C18:1) + Phosphate  (periplasm)
   Genes: WP_089945347.1

91. Phospholipase A2 (phosphatidylglycerol, n-C18:1) (periplasm)
   H2O + Phosphatidylglycerol (dioctadec-11-enoyl, n-C18:1) -> 1-Acyl-sn-glycero-3-phosphoglycerol (n-C18:1) + H+ + Octadecenoate (n-C18:1)  (periplasm)

92. Lysophospholipase L1 (2-acylglycerophosphoglycerol, n-C18:1) (periplasm)
   1-Acyl-sn-glycero-3-phosphoglycerol (n-C18:1) + H2O -> Glycerophosphoglycerol + H+ + Octadecenoate (n-C18:1)  (periplasm)
   Genes: WP_089946686.1

93. Phospholipase A1 (phosphatidylethanolamine, n-C12:0) (periplasm)
   H2O + Phosphatidylethanolamine (didodecanoyl, n-C12:0) -> 2-Acyl-sn-glycero-3-phosphoethanolamine (n-C12:0) + Dodecanoate (n-C12:0) + H+  (periplasm)

94. Phospholipase A1 (phosphatidylethanolamine, n-C14:0) (periplasm)
   H2O + Phosphatidylethanolamine (ditetradecanoyl, n-C14:0) -> 2-Acyl-sn-glycero-3-phosphoethanolamine (n-C14:0) + H+ + Tetradecanoate (n-C14:0)  (periplasm)

95. Phospholipase A1 (phosphatidylethanolamine, n-C14:1) (periplasm)
   H2O + Phosphatidylethanolamine (ditetradec-7-enoyl, n-C14:1) -> 2-Acyl-sn-glycero-3-phosphoethanolamine (n-C14:1) + H+ + Tetradecenoate (n-C14:1)  (periplasm)

96. Phospholipase A1 (phosphatidylethanolamine, n-C16:1) (periplasm)
   H2O + Phosphatidylethanolamine (dihexadec-9enoyl, n-C16:1) -> 2-Acyl-sn-glycero-3-phosphoethanolamine (n-C16:1) + H+ + Hexadecenoate (n-C16:1)  (periplasm)

97. Phospholipase A1 (phosphatidylethanolamine, n-C18:1) (periplasm)
   H2O + Phosphatidylethanolamine (dioctadec-11-enoyl, n-C18:1) -> 2-Acyl-sn-glycero-3-phosphoethanolamine (n-C18:1) + H+ + Octadecenoate (n-C18:1)  (periplasm)

98. Phospholipase A2 (phosphatidate, n-C12:0) (periplasm), EC 3.1.1.4
   H2O + 1,2-didodecanoyl-sn-glycerol 3-phosphate -> 1-dodecanoyl-sn-glycerol 3-phosphate + Dodecanoate (n-C12:0) + H+  (periplasm)

99. Lysophospholipase L1 (2-acylglycerophosphotidate, n-C12:0) (periplasm), EC 3.1.1.5
   1-dodecanoyl-sn-glycerol 3-phosphate + H2O -> Dodecanoate (n-C12:0) + Glycerol 3-phosphate + H+  (periplasm)
   Genes: WP_089946686.1

100. Phospholipase A2 (phosphatidate, n-C14:0) (periplasm), EC 3.1.1.4
   H2O + 1,2-ditetradecanoyl-sn-glycerol 3-phosphate -> 1-tetradecanoyl-sn-glycerol 3-phosphate + H+ + Tetradecanoate (n-C14:0)  (periplasm)

101. Lysophospholipase L1 (2-acylglycerophosphotidate, n-C14:0) (periplasm), EC 3.1.1.5
   1-tetradecanoyl-sn-glycerol 3-phosphate + H2O -> Glycerol 3-phosphate + H+ + Tetradecanoate (n-C14:0)  (periplasm)
   Genes: WP_089946686.1

102. Phospholipase A2 (phosphatidate, n-C14:1) (periplasm), EC 3.1.1.4
   H2O + 1,2-ditetradec-7-enoyl-sn-glycerol 3-phosphate -> 1-tetradec-7-enoyl-sn-glycerol 3-phosphate + H+ + Tetradecenoate (n-C14:1)  (periplasm)

103. Lysophospholipase L1 (2-acylglycerophosphotidate, n-C14:1) (periplasm), EC 3.1.1.5
   1-tetradec-7-enoyl-sn-glycerol 3-phosphate + H2O -> Glycerol 3-phosphate + H+ + Tetradecenoate (n-C14:1)  (periplasm)
   Genes: WP_089946686.1

104. Phospholipase A2 (phosphatidate, n-C16:0) (periplasm), EC 3.1.1.4
   H2O + 1,2-dihexadecanoyl-sn-glycerol 3-phosphate -> 1-hexadecanoyl-sn-glycerol 3-phosphate + H+ + Hexadecanoate (n-C16:0)  (periplasm)

105. Lysophospholipase L1 (2-acylglycerophosphotidate, n-C16:0) (periplasm), EC 3.1.1.5
   1-hexadecanoyl-sn-glycerol 3-phosphate + H2O -> Glycerol 3-phosphate + H+ + Hexadecanoate (n-C16:0)  (periplasm)
   Genes: WP_089946686.1

106. Phospholipase A2 (phosphatidate, n-C16:1) (periplasm)
   H2O + 1,2-dihexadec-9-enoyl-sn-glycerol 3-phosphate -> 1-hexadec-9-enoyl-sn-glycerol 3-phosphate + H+ + Hexadecenoate (n-C16:1)  (periplasm)

107. Lysophospholipase L1 (2-acylglycerophosphotidate, n-C16:1) (periplasm)
   1-hexadec-9-enoyl-sn-glycerol 3-phosphate + H2O -> Glycerol 3-phosphate + H+ + Hexadecenoate (n-C16:1)  (periplasm)
   Genes: WP_089946686.1

108. Phospholipase A2 (phosphatidate, n-C18:0) (periplasm), EC 3.1.1.4
   H2O + 1,2-dioctadecanoyl-sn-glycerol 3-phosphate -> 1-octadecanoyl-sn-glycerol 3-phosphate + H+ + Octadecanoate (n-C18:0)  (periplasm)

109. Lysophospholipase L1 (2-acylglycerophosphotidate, n-C18:0) (periplasm), EC 3.1.1.5
   1-octadecanoyl-sn-glycerol 3-phosphate + H2O -> Glycerol 3-phosphate + H+ + Octadecanoate (n-C18:0)  (periplasm)
   Genes: WP_089946686.1

110. Phospholipase A2 (phosphatidate, n-C18:1) (periplasm)
   H2O + 1,2-dioctadec-11-enoyl-sn-glycerol 3-phosphate -> 1-octadec-11-enoyl-sn-glycerol 3-phosphate + H+ + Octadecenoate (n-C18:1)  (periplasm)

111. Lysophospholipase L1 (2-acylglycerophosphotidate, n-C18:1) (periplasm)
   1-octadec-11-enoyl-sn-glycerol 3-phosphate + H2O -> Glycerol 3-phosphate + H+ + Octadecenoate (n-C18:1)  (periplasm)
   Genes: WP_089946686.1

112. Phospholipase A2 (phosphatidylethanolamine, n-C16:0) (periplasm)
   H2O + Phosphatidylethanolamine (dihexadecanoyl, n-C16:0) -> 1-Acyl-sn-glycero-3-phosphoethanolamine (n-C16:0) + H+ + Hexadecanoate (n-C16:0)  (periplasm)

113. Lysophospholipase L1 (2-acylglycerophosphoethanolamine, n-C16:0) (periplasm)
   1-Acyl-sn-glycero-3-phosphoethanolamine (n-C16:0) + H2O -> Sn-Glycero-3-phosphoethanolamine + H+ + Hexadecanoate (n-C16:0)  (periplasm)
   Genes: WP_089946686.1

114. Phospholipase A2 (phosphatidylethanolamine, n-C18:0) (periplasm)
   H2O + Phosphatidylethanolamine (dioctadecanoyl, n-C18:0) -> 1-Acyl-sn-glycero-3-phosphoethanolamine (n-C18:0) + H+ + Octadecanoate (n-C18:0)  (periplasm)

115. Lysophospholipase L1 (2-acylglycerophosphoethanolamine, n-C18:0) (periplasm)
   1-Acyl-sn-glycero-3-phosphoethanolamine (n-C18:0) + H2O -> Sn-Glycero-3-phosphoethanolamine + H+ + Octadecanoate (n-C18:0)  (periplasm)
   Genes: WP_089946686.1

Genes: WP_089947554.1, WP_089948046.1, WP_089947052.1, WP_089944922.1, WP_089947617.1, WP_089945464.1, WP_089947649.1, WP_089947315.1, WP_089946384.1, WP_089946416.1, WP_089947676.1, WP_089947260.1, WP_089946686.1, WP_089944025.1, WP_089944095.1, WP_089945347.1, WP_089947625.1, WP_089947652.1, WP_089947589.1